Organism: Arachis ipaensis
Source: PlantRegMap (part 1 of 4)
Method: promoter scan with the factor's binding motif, no further support

Genes with the motif in their promoter (8565):
Araip.V67NY Araip.FA04N Araip.621Z6 Araip.GLT9E Araip.62ZD7 Araip.G7LCK Araip.L24NA Araip.ADW97 Araip.V9RCS Araip.6TW9A Araip.LQ0XU Araip.P3X4Z Araip.EN88B Araip.4JZ1Y Araip.Z1HXU Araip.7L4UM Araip.NAY2X Araip.ADY7C Araip.2N7ZX Araip.F16UW Araip.RE6G3 Araip.G8FLF Araip.ZTF4L Araip.DE3ZB Araip.DGZ3S
Araip.JGS8U Araip.5HJ7H Araip.LJ0ZR Araip.4FJ07 Araip.I8RPA Araip.9T5G2 Araip.ADR3S Araip.N1XQS Araip.AW51S Araip.Z5G6Y Araip.6T61F Araip.FJW22 Araip.PW5XG Araip.X2AQN Araip.NVV81 Araip.0XV9H Araip.12PZA Araip.13IYH Araip.7I07G Araip.GP1U0 Araip.NWS2E Araip.F8CEG Araip.7FD9Q Araip.Z142E Araip.DU3BQ
Araip.3579R Araip.E76L9 Araip.Q8NUW Araip.20WLX Araip.8VU6U Araip.19WFN Araip.F60X2 Araip.A9C1V Araip.7V9BH Araip.13P75 Araip.U6SMM Araip.51SEI Araip.Q7F6I Araip.PLA9S Araip.ZDV0R Araip.KQM1Z Araip.FR24P Araip.I2QM4 Araip.8Q684 Araip.VR3JZ Araip.0Y7II Araip.WKQ8A Araip.8GS8Y Araip.5QV5J Araip.YYM3K
Araip.Z7JRC Araip.15ZY1 Araip.72YG4 Araip.0P7RI Araip.9SK23 Araip.ED8NP Araip.254CS Araip.H7QTQ Araip.4UA5D Araip.2E143 Araip.48VTI Araip.435DT Araip.WT898 Araip.U4YSD Araip.Z6YLX Araip.LUC9A Araip.YG7XP Araip.G5CUD Araip.9BR1Z Araip.6AN4T Araip.PXX6F Araip.Y73CN Araip.54KHI Araip.G92JZ Araip.5BU14
Araip.WR5CW Araip.K03YI Araip.H8U0X Araip.WV14F Araip.C44RC Araip.E8GDT Araip.DG5MR Araip.D2DBJ Araip.K2XQ7 Araip.1K0LY Araip.713R1 Araip.41BK5 Araip.ZS74A Araip.4278J Araip.SM08A Araip.A9DHW Araip.B4VYR Araip.SN28B Araip.IRU52 Araip.IK8G1 Araip.TQ2RZ Araip.Z9DD3 Araip.QX3XQ Araip.NTN0B Araip.1K1BT
Araip.S0RPF Araip.51T0U Araip.J70SC Araip.NH2EH Araip.SR8Z2 Araip.GV2B3 Araip.BNI9P Araip.X5NU2 Araip.R76XX Araip.D9XLH Araip.X8TW3 Araip.P3BPG Araip.V8TEX Araip.RWA3K Araip.GLR9E Araip.NNJ4A Araip.452FQ Araip.HJX61 Araip.B0DLA Araip.IM8TE Araip.XF81D Araip.VX3FG Araip.A206N Araip.47948 Araip.YF8MJ
Araip.XKW6H Araip.S9NSP Araip.T75NT Araip.91FU3 Araip.0CJ5Z Araip.WC34V Araip.L96J7 Araip.L5CJ5 Araip.AC1PS Araip.2NZ7S Araip.V1CQ7 Araip.JY5KL Araip.JT07S Araip.X6AXT Araip.79AR8 Araip.3S1SV Araip.5G4NZ Araip.6A689 Araip.DY7BJ Araip.XM3Y9 Araip.I9EXH Araip.2SR14 Araip.62QZC Araip.SL6K9 Araip.SUE73
Araip.W1LHP Araip.DW0BF Araip.9BY88 Araip.U9FE3 Araip.MG829 Araip.H83C5 Araip.AQ5RU Araip.ZPK8F Araip.J20VF Araip.23QHB Araip.WX2CN Araip.FK1K7 Araip.MR9E7 Araip.RDA4Z Araip.CRZ51 Araip.LU2PK Araip.V0Q01 Araip.IC25G Araip.FLC8C Araip.B0SMD Araip.7T2XU Araip.NR6XA Araip.P095Q Araip.Q07GT Araip.V7QPL
Araip.Z0CZV Araip.QXG88 Araip.B9WZY Araip.NH8ZA Araip.63JUG Araip.9ZL05 Araip.RFP97 Araip.1VN1Z Araip.KXH1R Araip.6T35D Araip.C571L Araip.8X60M Araip.B5YUT Araip.NCK4U Araip.ZRX6N Araip.Q81GA Araip.V0W6T Araip.UU7KH Araip.C6URP Araip.CU4DG Araip.791QQ Araip.QGV2W Araip.3VP76 Araip.DN5E4 Araip.SJB3E
Araip.Q5EBR Araip.V0GV4 Araip.MZJ7P Araip.3D5V7 Araip.9QV8Y Araip.99NZD Araip.WHD06 Araip.XY5S3 Araip.XY52C Araip.TYI8J Araip.ML7TB Araip.YM74H Araip.8JA9Y Araip.JR3SU Araip.MJQ4U Araip.KLD9K Araip.7S46S Araip.18QQE Araip.SB8B0 Araip.F0D74 Araip.I3P7C Araip.SQR50 Araip.1P21P Araip.K7F8Y Araip.9F1J3
Araip.C70U7 Araip.IL4UW Araip.ILM4H Araip.R004A Araip.AW07J Araip.SXJ2M Araip.QX3BP Araip.13I5K Araip.HF56B Araip.3GG4Y Araip.WX47X Araip.78G8P Araip.RV9L6 Araip.BHE2G Araip.UZ5UV Araip.I6524 Araip.MJE46 Araip.QR0M8 Araip.US77A Araip.BQ49V Araip.3C7BI Araip.T6L3Y Araip.9208M Araip.WY0E3 Araip.D7E38
Araip.ETP7Q Araip.K611L Araip.JJM2U Araip.L60K4 Araip.YQ21T Araip.NR5KZ Araip.304AV Araip.32407 Araip.I81Z4 Araip.NCQ99 Araip.Q2WID Araip.A4TEB Araip.D23TI Araip.096LW Araip.X4QTV Araip.ZI89S Araip.793V0 Araip.7D7PZ Araip.PBL7E Araip.9N024 Araip.D3SGH Araip.JJ5F2 Araip.MB9LT Araip.SS0GG Araip.5G1B1
Araip.VL0QT Araip.U7PAP Araip.WUY3S Araip.96BZB Araip.A18M4 Araip.LR5ES Araip.ACZ6E Araip.IHD8T Araip.AQN9K Araip.PRX0Z Araip.K6UL1 Araip.VL132 Araip.3Z628 Araip.PU2X3 Araip.ZF3TB Araip.F787E Araip.W50YA Araip.S7AJ9 Araip.50XHI Araip.TE5VV Araip.GNN15 Araip.S7RPZ Araip.S24NV Araip.JSZ36 Araip.6H6ZT
Araip.0L3P7 Araip.C4BGM Araip.KX6CX Araip.D5HYW Araip.11TT0 Araip.887DK Araip.7478P Araip.E7JWF Araip.G7QFC Araip.8EL48 Araip.ZH07M Araip.85TVG Araip.9MB7S Araip.P6YY9 Araip.2HW6R Araip.W5JAG Araip.PZ6AQ Araip.2T8Z2 Araip.11643 Araip.N8NYX Araip.5P7YD Araip.7U0RM Araip.FXX59 Araip.R8E7I Araip.4C6Y1
Araip.N1T7P Araip.Q98Y2 Araip.WI1Q6 Araip.JW9NE Araip.DK7T9 Araip.H1ZVY Araip.EIT18 Araip.V8GLM Araip.1FK63 Araip.NB6U4 Araip.I2X2E Araip.KL33S Araip.83N9U Araip.R8DJ1 Araip.B2CZH Araip.M9P2G Araip.G4RLM Araip.P6F12 Araip.2H1ED Araip.Y1ZA6 Araip.M3HWC Araip.VHN6L Araip.PJ656 Araip.G5Z1P Araip.KS3A6
Araip.Q9V7K Araip.IY510 Araip.F25RI Araip.AB7EL Araip.U7QSZ Araip.75NY1 Araip.0DJ5J Araip.99UDU Araip.H13DK Araip.LV73G Araip.X1DZZ Araip.B832X Araip.M3TUB Araip.ITY0T Araip.654K0 Araip.H8Y66 Araip.CI7XF Araip.E6GCM Araip.8A54U Araip.C28ZX Araip.83H1C Araip.H5ZC5 Araip.LH3UX Araip.TTM7J Araip.02X1R
Araip.1Y87C Araip.2CW53 Araip.NF7DG Araip.U9YQ5 Araip.99485 Araip.J3PZC Araip.W8RW3 Araip.EAC3P Araip.7611F Araip.C0LTS Araip.D0HHT Araip.HN6Y6 Araip.0KE6M Araip.MXV6P Araip.47D4Z Araip.FD86Q Araip.TX8A4 Araip.TSF8M Araip.P55C3 Araip.F1SZ6 Araip.GMD2H Araip.I19FF Araip.H2JA3 Araip.37JBR Araip.X84BS
Araip.68YVT Araip.1SH3C Araip.RB9V0 Araip.EH4GX Araip.J1RB6 Araip.UE8HP Araip.6EU57 Araip.ZQB6E Araip.JE1Y1 Araip.54LLW Araip.H15ZS Araip.TL612 Araip.9ZI4V Araip.5ZJ1R Araip.85GW5 Araip.8R852 Araip.69VRX Araip.B9TR5 Araip.H8VES Araip.83KD8 Araip.9T9ZP Araip.27LUR Araip.75GSZ Araip.MXJ9W Araip.KXA47
Araip.ZI822 Araip.WDW4R Araip.W8TPV Araip.09GEF Araip.S9NHG Araip.Z5PVT Araip.HEU5S Araip.YJR6B Araip.VU4K1 Araip.H8K74 Araip.K3RVL Araip.ZJG8W Araip.P0GNG Araip.HBJ8U Araip.FG5D9 Araip.YF1BG Araip.7X1IR Araip.RN5CX Araip.H06WZ Araip.V5FD4 Araip.A5M38 Araip.RU4HV Araip.B0R7Q Araip.MS7L3 Araip.91UCD
Araip.M3DKN Araip.HUI6H Araip.M4D5S Araip.YL02L Araip.NNB9H Araip.V4857 Araip.AX66J Araip.N8F74 Araip.XE5HE Araip.N12FG Araip.IV0AN Araip.4P39C Araip.C58L0 Araip.NG8TV Araip.Z9ZVV Araip.B0QRC Araip.C5TMY Araip.DK6KG Araip.R3S6C Araip.ZMI71 Araip.QX4SI Araip.PK5ZU Araip.GE5YY Araip.XQM2B Araip.8N4DF
Araip.1D5HT Araip.34LPA Araip.Z1JJD Araip.I7UCD Araip.KL306 Araip.K1SAD Araip.P8417 Araip.YJI31 Araip.V9T5D Araip.7R9JL Araip.EH6SV Araip.2B53H Araip.5PK3U Araip.AE0X8 Araip.JKU3H Araip.20YCV Araip.7T58U Araip.3K7FW Araip.CG1RC Araip.5Z8W5 Araip.QH8J7 Araip.Z9LMA Araip.QF82S Araip.1M71Q Araip.A64GD
Araip.3LN41 Araip.VS2ZZ Araip.4LB6F Araip.S2H6G Araip.5R38D Araip.US3ES Araip.JS9SN Araip.5KF2M Araip.R1MQB Araip.9BD0E Araip.D5A51 Araip.UNK6B Araip.HKY3P Araip.6Z7EK Araip.YA5WE Araip.RDX4A Araip.4U33S Araip.1409G Araip.81DBN Araip.A522U Araip.PY0XX Araip.WY02S Araip.FR8WJ Araip.R6LDD Araip.M017J
Araip.C7GK2 Araip.L9GIV Araip.P8G5K Araip.88CK0 Araip.Y5G34 Araip.XMV4P Araip.EY2N6 Araip.81KWU Araip.QMW41 Araip.R56PS Araip.G0GB3 Araip.Q4NCY Araip.IBY8N Araip.F2IB2 Araip.LKH3D Araip.94DKY Araip.XI3RH Araip.I79PD Araip.BQ2U7 Araip.BR3PE Araip.2M3QM Araip.G55J6 Araip.5W4YQ Araip.1309E Araip.34VJI
Araip.84IEQ Araip.19DUL Araip.VKS7X Araip.L799T Araip.Z61A6 Araip.G2P9Z Araip.03SFR Araip.IWQ35 Araip.VL48N Araip.AIT8T Araip.BR84X Araip.10KHS Araip.D3QX1 Araip.CY8BI Araip.M6JHF Araip.PY7K3 Araip.MP5EW Araip.TV66E Araip.K9WLP Araip.QE606 Araip.L270U Araip.3P183 Araip.1C2L6 Araip.N2RMA Araip.GNI9G
Araip.N8071 Araip.Y5VI0 Araip.S2G3B Araip.T11TI Araip.WIZ5S Araip.2NT8C Araip.Z6GG7 Araip.I9TR1 Araip.556GV Araip.JV4PG Araip.VAV3K Araip.H0H56 Araip.E67FB Araip.U8CGF Araip.VCI6Y Araip.6D8ZK Araip.68328 Araip.1V5ZI Araip.SQN3B Araip.KMY1I Araip.UKK17 Araip.GP1XI Araip.1L1V5 Araip.TTW3S Araip.7L6FQ
Araip.84LR8 Araip.H8W0A Araip.HUA7A Araip.7H128 Araip.8Z9LN Araip.2SM19 Araip.W0C7D Araip.GZ0W4 Araip.LK5X5 Araip.GB1UZ Araip.K7S8X Araip.94L76 Araip.VKX3X Araip.M8IRH Araip.13TXT Araip.0W16T Araip.RZ4YD Araip.YGP4J Araip.M8CB8 Araip.Q38L7 Araip.1VY1M Araip.WV5H0 Araip.JX1DN Araip.328ET Araip.RTH86
Araip.KKJ19 Araip.19YRX Araip.88K8I Araip.CQ0AT Araip.DJW3D Araip.I4VBR Araip.MLX77 Araip.UT4ZA Araip.VBU78 Araip.GS5D1 Araip.9AS7M Araip.I4TE1 Araip.RA0W7 Araip.QY1X6 Araip.M9WMF Araip.T42NE Araip.HUF1B Araip.8Z4X6 Araip.ZZ07E Araip.V0HZZ Araip.S4AAY Araip.V6HHH Araip.SJ8UT Araip.CAE4R Araip.Y3E93
Araip.IU8YU Araip.CZ3V0 Araip.42HSM Araip.A6AG9 Araip.94EL9 Araip.J8PPF Araip.UB685 Araip.T7E18 Araip.8D78F Araip.1U8MS Araip.9K0V2 Araip.7HH1H Araip.PE9PU Araip.ISG9Z Araip.QHJ6J Araip.41K7Q Araip.G700X Araip.38EJ9 Araip.TEP2W Araip.Q4EUQ Araip.X78AB Araip.DW3Y4 Araip.7I0KV Araip.AX1YB Araip.5037D
Araip.H9VN9 Araip.EKB65 Araip.J8TP1 Araip.I6EEY Araip.6V631 Araip.RPL3I Araip.BGK69 Araip.ED028 Araip.FFN83 Araip.WF0FQ Araip.XP93J Araip.63HA5 Araip.LYL3L Araip.73IW9 Araip.3UD9P Araip.VBG2W Araip.944RE Araip.I0MKD Araip.FI6NM Araip.J0J61 Araip.G4AQ5 Araip.B172C Araip.IPD6U Araip.ANP42 Araip.JS37Z
Araip.4G1M4 Araip.12I1X Araip.KZ1IC Araip.7AV2D Araip.4E761 Araip.V73AP Araip.64VMF Araip.FGK8H Araip.30RSE Araip.576WD Araip.Z3G0Y Araip.SL2DI Araip.JE9JZ Araip.UJ97I Araip.4SN9W Araip.FC81I Araip.RS2HG Araip.13XDD Araip.E346T Araip.N3PPE Araip.V8ZXN Araip.RM65A Araip.V6H20 Araip.N57VC Araip.Y894W
Araip.I7Z34 Araip.E1HVW Araip.57MS8 Araip.2G45E Araip.QC4K0 Araip.7P4Z5 Araip.D0QDL Araip.PC4TT Araip.LQT1B Araip.I37ZS Araip.YG3K5 Araip.ZXR6U Araip.NQG7X Araip.7DI11 Araip.WJ0C8 Araip.MYR7V Araip.BV2CV Araip.XG2Y6 Araip.IBY9P Araip.PMF1S Araip.R5S93 Araip.N4SBU Araip.2II6E Araip.RQ6E9 Araip.D8MNS
Araip.6J3MX Araip.CJ51X Araip.YR17W Araip.2TN3Y Araip.VEV8X Araip.YXJ3K Araip.LG8V5 Araip.5Q8D3 Araip.YA74Z Araip.53ZF4 Araip.SQD8Z Araip.ZTS6P Araip.KB0T7 Araip.SXR8P Araip.E4UKA Araip.S4TMD Araip.UB259 Araip.9S8V8 Araip.A2TED Araip.R16ZU Araip.A1LLW Araip.K4F61 Araip.6M3X4 Araip.W9PGD Araip.WI17V
Araip.Z18JU Araip.2G6IA Araip.FSX29 Araip.7SQ81 Araip.KRL84 Araip.Y0MZZ Araip.S7B4Z Araip.441ME Araip.AI0JW Araip.DM6MI Araip.5I1EE Araip.G145S Araip.N9KRJ Araip.QZA57 Araip.001P3 Araip.AI3RV Araip.7HD9S Araip.M9138 Araip.80D5A Araip.U7I8R Araip.L9GM7 Araip.38QD4 Araip.5E8U9 Araip.IVR7D Araip.LML2M
Araip.9F52R Araip.M1YMA Araip.EB9H7 Araip.HA8FS Araip.JK8W3 Araip.R5SLN Araip.57X9L Araip.96VPP Araip.90UF2 Araip.TYE0Z Araip.67DP4 Araip.BV3IB Araip.J6IXE Araip.EH80H Araip.KI1BP Araip.F6KFZ Araip.UK0DE Araip.ZD9NB Araip.HZ0DX Araip.9VI82 Araip.QJ7G3 Araip.R86PR Araip.XR4EF Araip.UJ4AR Araip.85R0G
Araip.R19K2 Araip.P7C7F Araip.K60AH Araip.K2M7C Araip.NZ7Y8 Araip.FKG2G Araip.20S2V Araip.454ZP Araip.B99VL Araip.0U1DI Araip.V3W18 Araip.P3CAI Araip.BX8HU Araip.QQ1MJ Araip.Z9GTK Araip.AW13W Araip.B6HUQ Araip.LU5RW Araip.Y6M26 Araip.ZN7TD Araip.8P9VQ Araip.PK6CY Araip.6H8BG Araip.P64B2 Araip.4TV4V
Araip.H1NU3 Araip.36TDQ Araip.MUB3E Araip.WDK63 Araip.C6I08 Araip.H4QVA Araip.XUA6K Araip.XRF82 Araip.G5KNS Araip.51Q21 Araip.JNJ3X Araip.XS0ZK Araip.2W4M1 Araip.TUB1K Araip.C1VA1 Araip.M3YUK Araip.72TSZ Araip.16JC5 Araip.B3R7B Araip.001AN Araip.8T3QY Araip.YS8MB Araip.5Y8KI Araip.H1BC4 Araip.JA6AC
Araip.5V80A Araip.2FY3N Araip.RRB3U Araip.E8ZA8 Araip.UDU7A Araip.V68WP Araip.D16QR Araip.K68XK Araip.2986K Araip.IHI8C Araip.VI2BV Araip.A0ZLD Araip.21QV3 Araip.37MM8 Araip.B39P6 Araip.37A1K Araip.5TL8Y Araip.X7IN2 Araip.S49NH Araip.L03B5 Araip.J7793 Araip.34ZNV Araip.5X1E3 Araip.B6RJA Araip.805NX
Araip.MC8FW Araip.TRT2Z Araip.E5IQA Araip.LYX6B Araip.FDN2A Araip.KN7RF Araip.V1SVU Araip.B6W7Y Araip.612WY Araip.YN53V Araip.LV54N Araip.XVL9X Araip.BCB3P Araip.WJ7SC Araip.7T4CY Araip.G1N6K Araip.1E5EW Araip.9U7K5 Araip.BI5XQ Araip.P6A5Q Araip.CNE8K Araip.Y9BH7 Araip.W1A0F Araip.5450Y Araip.V8WFA
Araip.PI5P7 Araip.QU8Y1 Araip.43EAX Araip.2IN55 Araip.8AG6X Araip.HY2LH Araip.274S3 Araip.H4EZ5 Araip.PP32Z Araip.DW1N3 Araip.RT1FB Araip.BET6I Araip.K7YE2 Araip.D2BGZ Araip.PKQ0A Araip.A7ITA Araip.4V4SU Araip.JXK8Q Araip.JCF2A Araip.2367T Araip.1Q1XN Araip.IQ2VR Araip.E3728 Araip.H0U1V Araip.310NP
Araip.R1QQF Araip.ADA7W Araip.B12DL Araip.JB1PE Araip.5G2GL Araip.C7V36 Araip.U7E4D Araip.ZF8FB Araip.ZC2B1 Araip.IT6Z9 Araip.0B5Q5 Araip.ZJU71 Araip.DEB1S Araip.AP88X Araip.WSD0Z Araip.FB68F Araip.KG47K Araip.B06YF Araip.AXA30 Araip.1D00K Araip.1T581 Araip.JN7ZH Araip.WVF03 Araip.X83S3 Araip.YPX45
Araip.NE3RP Araip.Q0DNN Araip.E13P0 Araip.LP6S7 Araip.Z72M9 Araip.J6E22 Araip.A5KI4 Araip.1Y4HM Araip.59CCI Araip.NLX8I Araip.ZLV6B Araip.NDC5N Araip.VZA01 Araip.K5872 Araip.RUQ6N Araip.Q5DB1 Araip.NH7T4 Araip.M30AF Araip.MI25R Araip.J79NL Araip.YJY2H Araip.L2NS0 Araip.TFX5Y Araip.Y99KJ Araip.KKX35
Araip.31LBD Araip.R4IFK Araip.47HYK Araip.SYR8N Araip.5XR69 Araip.P8RUH Araip.8AM62 Araip.VM3KH Araip.9FP5Z Araip.SSR3W Araip.QK8JP Araip.LS3Z2 Araip.SF01D Araip.MWX33 Araip.R7A4Q Araip.NXJ5N Araip.6R1JE Araip.Y2T0L Araip.QN614 Araip.0P8HA Araip.S0KQ7 Araip.AWD5S Araip.VE8UD Araip.E44AI Araip.MQT1S
Araip.R006S Araip.VE3GE Araip.H485M Araip.EST11 Araip.25URQ Araip.HPY1T Araip.2FZ0F Araip.567RF Araip.J0ASE Araip.7JX0P Araip.RDB35 Araip.7KI6H Araip.M43PI Araip.W6PBK Araip.G801U Araip.A8Y1N Araip.A3T8C Araip.ASC5T Araip.AU0RS Araip.AF18Q Araip.MJR9R Araip.N04DW Araip.32TI1 Araip.81A8L Araip.SJD2F
Araip.565UA Araip.61SU1 Araip.S4GGT Araip.Y8LGX Araip.24N70 Araip.5QC18 Araip.Z2T6S Araip.6R3VE Araip.7LV17 Araip.BU651 Araip.0MH49 Araip.0IL8D Araip.K6U61 Araip.E4D1J Araip.E70JA Araip.39B00 Araip.BT3ZZ Araip.CM3S8 Araip.EP7K3 Araip.LXV0U Araip.2SE7J Araip.XP5YM Araip.FV1FB Araip.34QIL Araip.ZM8UZ
Araip.AEB2X Araip.45KGM Araip.9634I Araip.AW9H3 Araip.SAR5G Araip.76FUN Araip.F5RB3 Araip.KF033 Araip.GV4U6 Araip.Q7BSV Araip.WR84Y Araip.DW8GW Araip.2487W Araip.PLB46 Araip.W72X4 Araip.B89MP Araip.8Y7PD Araip.6NE33 Araip.HY224 Araip.N0J2H Araip.69LE8 Araip.SEW3R Araip.VE0EE Araip.BTU8P Araip.ZF4WI
Araip.7J9JU Araip.2DS4B Araip.P367Q Araip.BS2HR Araip.NYT7M Araip.DY5T7 Araip.6W75R Araip.K58X9 Araip.TP6PS Araip.83671 Araip.AIR0F Araip.1RB5V Araip.U8SW2 Araip.KVR5X Araip.DU7GL Araip.IA0Z7 Araip.7M9WN Araip.W7PF8 Araip.EG7LS Araip.YIL95 Araip.WZ31P Araip.6GA0P Araip.7KX39 Araip.I7HHE Araip.SBA9Y
Araip.LMH28 Araip.E8DYH Araip.BH9LK Araip.H1A89 Araip.UQ1CG Araip.JM4T4 Araip.1L3HC Araip.A1LD0 Araip.UAD9A Araip.Y4Z56 Araip.94LC8 Araip.TAK1W Araip.P3DTL Araip.1A074 Araip.523XS Araip.SZ79B Araip.Q346I Araip.VY8TX Araip.RBM3P Araip.Z4PZR Araip.0BZ8N Araip.G1J68 Araip.N76GL Araip.Z7VIB Araip.8AJ55
Araip.EX9W9 Araip.05HR5 Araip.G8PK0 Araip.6Q089 Araip.Z6RW5 Araip.69G2C Araip.N6ZDR Araip.F87A5 Araip.5RC69 Araip.C7K4J Araip.PK345 Araip.X7PX5 Araip.RV8G3 Araip.Q54JE Araip.F3DQR Araip.Q17FZ Araip.C1VZN Araip.8DM86 Araip.J61RH Araip.11GU1 Araip.4HI4W Araip.VW283 Araip.EAB4Y Araip.IN008 Araip.K62H2
Araip.MLK6S Araip.YPF2X Araip.5JX7H Araip.V3KD6 Araip.R1DKZ Araip.N3W37 Araip.256VQ Araip.6R7MF Araip.19KHH Araip.XZ72K Araip.B19EY Araip.C0ZFN Araip.WCD75 Araip.NFG02 Araip.RVF4P Araip.EXM1L Araip.M38YS Araip.VF6UI Araip.ZN2ML Araip.VN7T4 Araip.A28TV Araip.C22FF Araip.BF1SB Araip.LX88W Araip.Z71Q7
Araip.S7SLR Araip.712IZ Araip.B25XR Araip.H1C8T Araip.IJA2Z Araip.R5FYB Araip.MCQ0L Araip.TCX3B Araip.44D6F Araip.DRX5X Araip.I0CDT Araip.P81AY Araip.8Q3IH Araip.49S7T Araip.VLL09 Araip.R1FST Araip.JHT8J Araip.Q1BR2 Araip.MT4D8 Araip.KKA0A Araip.CLA2V Araip.3S40C Araip.59ZNY Araip.36N6E Araip.YW6X3
Araip.WT55S Araip.RKB79 Araip.B5SJ0 Araip.2I21U Araip.32JR1 Araip.94WG6 Araip.G085N Araip.R72Z7 Araip.U8DJM Araip.09KRR Araip.GYV1E Araip.7Z5GC Araip.LJJ47 Araip.SS6CJ Araip.D2S1U Araip.HYL6Z Araip.M3BT5 Araip.XD9BF Araip.ACE37 Araip.SYL17 Araip.YU5MB Araip.YX96Z Araip.Y750F Araip.Y7I76 Araip.0HM54
Araip.KA8RP Araip.UGC3H Araip.R0A5Q Araip.QZ033 Araip.T2UX1 Araip.EUC8X Araip.C2IXB Araip.2P1MB Araip.V4FAZ Araip.ZJ59B Araip.K8S7D Araip.Q42SH Araip.FI9WY Araip.J9Q5A Araip.2FB12 Araip.ARR4J Araip.RAY0V Araip.A3RD6 Araip.G19AB Araip.S2QEB Araip.FE726 Araip.56KW8 Araip.WCN7X Araip.891PE Araip.K6MH0
Araip.79KSY Araip.AUN5Y Araip.X3F1A Araip.AL7QR Araip.JCX8D Araip.15N6Y Araip.XG933 Araip.CV0NU Araip.LPY8V Araip.L7ZFQ Araip.X4HLT Araip.HFQ8C Araip.4J20T Araip.J6CZK Araip.G5Y7X Araip.TYP36 Araip.HC89W Araip.43WXS Araip.ZKS18 Araip.HVS8D Araip.Z8B8L Araip.LNT1B Araip.EDH29 Araip.KFZ2M Araip.TIN74
Araip.0IV4Q Araip.49HTJ Araip.RT5CP Araip.YJ85H Araip.A97S4 Araip.WG870 Araip.Y3EN4 Araip.4M4DY Araip.W10FE Araip.8R0Z7 Araip.WG9HA Araip.RW4VT Araip.MHN7G Araip.56520 Araip.3815Q Araip.72KDF Araip.YM63S Araip.LZ7TV Araip.Q260M Araip.8B7Q1 Araip.W0AVN Araip.DCT9V Araip.UML46 Araip.LI5SE Araip.MC2EM
Araip.VV17U Araip.PF8K2 Araip.NBN2T Araip.9ZV2X Araip.SGQ01 Araip.32W9F Araip.A9IDM Araip.D1U7M Araip.ATE50 Araip.VS6HJ Araip.V10R1 Araip.5W8S7 Araip.99IBI Araip.AR8NT Araip.CP2BE Araip.8X6BU Araip.5T2LC Araip.ZH58S Araip.Z5484 Araip.76V1I Araip.EEC58 Araip.78TK8 Araip.KSK44 Araip.R8KQ6 Araip.P4UU9
Araip.Z2JJU Araip.TGZ8I Araip.PC9NR Araip.3CT8T Araip.ZZ0CE Araip.G354H Araip.CTC0U Araip.EIZ3H Araip.8X9EN Araip.X19M4 Araip.B2WGG Araip.W3VYE Araip.F73Y8 Araip.2U8W8 Araip.IM7KC Araip.UCP4T Araip.G8V98 Araip.HX6JA Araip.TZV58 Araip.7274A Araip.45K6W Araip.23M3Y Araip.IFZ9Y Araip.Q821H Araip.RB200
Araip.HL18M Araip.RQV68 Araip.H9SKV Araip.E4ENV Araip.N4SC6 Araip.Y03QP Araip.XV528 Araip.3671W Araip.026GV Araip.Z0NRH Araip.V4CJV Araip.W5PYV Araip.BF9RD Araip.TT8HH Araip.C4EXT Araip.KS6V8 Araip.52DXD Araip.HJD15 Araip.M5PAK Araip.VG2TJ Araip.G2VTY Araip.I0RMF Araip.QS20R Araip.QH6UD Araip.CZJ61
Araip.3S709 Araip.U19EC Araip.XF60E Araip.GN4J9 Araip.1F20G Araip.PCN2L Araip.T415X Araip.0VD9P Araip.SH7CH Araip.PCU2Z Araip.55PMS Araip.FRW69 Araip.ZX3RU Araip.RX0KJ Araip.6W03Z Araip.6P2F9 Araip.58SA1 Araip.GL1EB Araip.TLY7C Araip.CQ3T4 Araip.DQI4G Araip.ZTP1V Araip.T6RT3 Araip.IUQ5I Araip.CJA1A
Araip.Q0WU6 Araip.K6QDQ Araip.GW6P9 Araip.73R6C Araip.8HX9V Araip.3V94N Araip.5Q2N5 Araip.IPV2S Araip.VM0EI Araip.AS6HF Araip.P77MW Araip.LD73U Araip.8U122 Araip.HQ6NZ Araip.67SLS Araip.H3DRL Araip.85X1W Araip.BJD5M Araip.K0K66 Araip.ULJ7K Araip.9WG11 Araip.34J4X Araip.XZ3ZL Araip.GMV49 Araip.XGY21
Araip.6TB90 Araip.5P8B2 Araip.JB1J0 Araip.GNX8T Araip.JME6F Araip.JFP77 Araip.KBI54 Araip.V4FS2 Araip.HL1JU Araip.U3Y9R Araip.2Q596 Araip.B0EU0 Araip.6723L Araip.77XAT Araip.Y8KHC Araip.UWK6L Araip.CR61Q Araip.42C0C Araip.N5FE3 Araip.V9EKQ Araip.PN7VH Araip.U7Z2K Araip.T8S1F Araip.XA3FU Araip.58UVE
Araip.65S04 Araip.JU3GD Araip.J17WG Araip.7JR5V Araip.36RIF Araip.J2U0J Araip.MGQ71 Araip.D0M9M Araip.GFA2F Araip.W7R5G Araip.Y561F Araip.8QZ8K Araip.98XFJ Araip.SAW52 Araip.KZ67T Araip.P5U91 Araip.J4GGV Araip.3S8U5 Araip.43PEK Araip.X1TLV Araip.YJY2F Araip.L11FI Araip.Z6IM5 Araip.PWF45 Araip.04HYP
Araip.KV5US Araip.XH5YD Araip.GA291 Araip.M4P5P Araip.V3PK4 Araip.V76CX Araip.LIT8I Araip.GZL4J Araip.F555P Araip.PG4ID Araip.UT9PH Araip.Q7UQ7 Araip.GJI86 Araip.CT6FK Araip.87JV8 Araip.5C47R Araip.DVN03 Araip.GHH45 Araip.Q6IHV Araip.02EM5 Araip.GK5ZX Araip.Y1811 Araip.MAN9C Araip.RGR92 Araip.WQ2BE
Araip.VG3MP Araip.K1TCB Araip.AR1XP Araip.WA5TF Araip.M9SP4 Araip.LW6YL Araip.A02VN Araip.74F08 Araip.B43HB Araip.2Q11V Araip.ZQ3Q0 Araip.JV8M8 Araip.CRN0E Araip.K1SZB Araip.FUK3E Araip.S1RHU Araip.CS91E Araip.G7W3J Araip.17FIZ Araip.FF6DE Araip.SP3D3 Araip.MKP94 Araip.U1PIY Araip.BYN0W Araip.HY9IJ
Araip.QT426 Araip.FGY3Y Araip.VZW7E Araip.UJ6CM Araip.CYW8T Araip.ZEH5L Araip.K0ZJI Araip.X5WHZ Araip.S41HQ Araip.7Y65P Araip.3D37W Araip.H8BE8 Araip.BB10H Araip.88U3C Araip.FQB0Y Araip.RUZ03 Araip.IT341 Araip.V1N1G Araip.Y3AUB Araip.7Z8D2 Araip.1V3M7 Araip.YH6P9 Araip.05KPS Araip.D09CT Araip.85JXE
Araip.QZL83 Araip.MQ4Q8 Araip.M44G4 Araip.KG8NJ Araip.X1JK5 Araip.KX93R Araip.B175B Araip.83QR1 Araip.XJ7WN Araip.2Y26M Araip.XS9S4 Araip.A24ZP Araip.Y9WEE Araip.Z370E Araip.T3V87 Araip.QS8ER Araip.AFD6R Araip.VY3ZX Araip.N719Y Araip.BT7EK Araip.E7ENS Araip.L7Y2B Araip.51F0M Araip.C5NK9 Araip.96LSA
Araip.7X4IG Araip.J59GK Araip.HV7HP Araip.HM306 Araip.CD626 Araip.S0TFW Araip.B0B98 Araip.I5MUZ Araip.N172F Araip.2B1HY Araip.413XT Araip.A192R Araip.38R19 Araip.TJ2RV Araip.G2U19 Araip.BF0V2 Araip.MW13W Araip.UJ8LG Araip.HJK02 Araip.4N8VM Araip.PKZ13 Araip.RL3D3 Araip.389AW Araip.VH74R Araip.5S7ST
Araip.EFR5K Araip.SCT8D Araip.ZK7F1 Araip.0S8MN Araip.G9AT5 Araip.ZSL68 Araip.D8U3T Araip.3B4QB Araip.F5F3I Araip.FAG7U Araip.R86Y3 Araip.K8M2V Araip.GG8MM Araip.IDF7U Araip.MGZ89 Araip.UVY0A Araip.I4FG4 Araip.CGB26 Araip.EE4U2 Araip.CGN6D Araip.136M0 Araip.Y7AG2 Araip.L8C4N Araip.E6S85 Araip.NFR0E
Araip.VEU15 Araip.8MQ56 Araip.ZF4GZ Araip.G2KFT Araip.6PJ8B Araip.F886M Araip.2Q989 Araip.L8SZL Araip.6N3M4 Araip.5TZ2R Araip.VN2DN Araip.ZWB49 Araip.599VJ Araip.8XS0S Araip.2YG6G Araip.M1GPK Araip.05IYL Araip.I85MC Araip.NR4UL Araip.QJ5EW Araip.4T59N Araip.K1FJE Araip.M29TW Araip.SRA93 Araip.2CM48
Araip.ZWX37 Araip.D6MMB Araip.B8QG4 Araip.22V3H Araip.B6VA3 Araip.GH7ZH Araip.X25NR Araip.HDD5U Araip.W5V9C Araip.SZ0NQ Araip.RT6QG Araip.0X7AR Araip.S2MZB Araip.J7W3Z Araip.I5EYD Araip.W9BBB Araip.776XH Araip.1U5BB Araip.S6XA0 Araip.QB13B Araip.44BPP Araip.SSF7J Araip.PJ6F5 Araip.J1A84 Araip.1D2TW
Araip.R3ZVW Araip.S49L1 Araip.UAX0Q Araip.9ZC59 Araip.9RN6X Araip.7N70L Araip.M9Z94 Araip.1M4GL Araip.W6HJ2 Araip.80YPT Araip.FS8NF Araip.3S1FS Araip.TY0LX Araip.R83UM Araip.N73Q7 Araip.K6VIM Araip.647BE Araip.KIT2P Araip.3P8WL Araip.XR2YK Araip.90VA4 Araip.RU2WF Araip.A9KWJ Araip.TT5VE Araip.F0SVM
Araip.MDG2Y Araip.04ZQM Araip.25B03 Araip.7U990 Araip.JPM6V Araip.NF91E Araip.PR0RR Araip.ID9SB Araip.PF232 Araip.2Y1DD Araip.4Y2LM Araip.TM76J Araip.26AUX Araip.Y9DP8 Araip.U99YI Araip.70N1Z Araip.QF1TG Araip.GK787 Araip.869DZ Araip.H76LJ Araip.LD7VD Araip.9D23M Araip.W7WNB Araip.REW9E Araip.RN2RB
Araip.12GUL Araip.0UC3S Araip.CQS7D Araip.JYP5G Araip.HW7D3 Araip.P08IA Araip.WD04T Araip.V6PUW Araip.07S51 Araip.BZ4NA Araip.1W4PN Araip.J3IP9 Araip.34SXN Araip.KFN6P Araip.Z8V0Q Araip.M3B88 Araip.Q2LZS Araip.XW114 Araip.6Q06X Araip.F5HRN Araip.NR3WR Araip.MFJ49 Araip.6D7RY Araip.HYU2Z Araip.8GJ7U
Araip.D034B Araip.UX8Y2 Araip.SJR4G Araip.4036W Araip.SYM3I Araip.QW92Z Araip.JY8IW Araip.8NJ16 Araip.YM7ML Araip.L4V14 Araip.U1V6F Araip.YN270 Araip.LM9YF Araip.BXV13 Araip.VP5ZE Araip.WRR5C Araip.16S9Q Araip.U4I2N Araip.4L7DW Araip.IN97X Araip.21L48 Araip.E5LTC Araip.V7DHK Araip.Y39U5 Araip.2U2EJ
Araip.70K3K Araip.MJ6R4 Araip.RQ4IC Araip.S5T3B Araip.EBY62 Araip.CY7Y4 Araip.95TK4 Araip.9019J Araip.K8PJZ Araip.M9TCI Araip.9VZ2X Araip.UW84M Araip.MB9CM Araip.AFK5P Araip.3V48G Araip.2LX3X Araip.MX0WZ Araip.R51CV Araip.YM46W Araip.9E9BV Araip.RMK33 Araip.21EPV Araip.389PD Araip.FL5QA Araip.CST0S
Araip.3V71R Araip.5UW3J Araip.F5ZQ4 Araip.S6PN5 Araip.9JM8H Araip.6L58B Araip.IX6AW Araip.P75C0 Araip.A9XWC Araip.X4GVE Araip.W3PJ9 Araip.CH767 Araip.P1P4N Araip.85I7Y Araip.BT6JK Araip.JZ9FN Araip.V1U21 Araip.2G7RZ Araip.YF64E Araip.GWH2N Araip.FAS21 Araip.N4VG2 Araip.70LL0 Araip.XN9HK Araip.9D7FV
Araip.BQZ78 Araip.52ZM1 Araip.14YQZ Araip.B8RZP Araip.QV6XS Araip.T38X7 Araip.93WG4 Araip.70PT3 Araip.KQ6V4 Araip.1E0RS Araip.RMF8P Araip.PDR5P Araip.NV9EP Araip.166UP Araip.D75UC Araip.HN3IR Araip.S6IIC Araip.T1I8I Araip.16DT6 Araip.1A8BK Araip.U7ZVD Araip.II1CF Araip.PVG8J Araip.22Y3L Araip.U2A53
Araip.C35A2 Araip.9A6ZR Araip.V3I23 Araip.B16CX Araip.AY1GU Araip.5T83W Araip.G69VR Araip.LQ56Y Araip.0S7S3 Araip.Y9YMZ Araip.QQ6TU Araip.7E90J Araip.35MI7 Araip.A5NYB Araip.5J63B Araip.Q37BC Araip.8A1M5 Araip.CR3I5 Araip.D0D33 Araip.LUT95 Araip.M29QE Araip.653SG Araip.5ED3F Araip.HU753 Araip.W469B
Araip.H1XGE Araip.P8QST Araip.ZSR5K Araip.I07ZK Araip.4Z02U Araip.S85UY Araip.Q8NMR Araip.QPF43 Araip.B2L07 Araip.MJE67 Araip.YRP9S Araip.2NP4Y Araip.IC3YD Araip.EQ0D9 Araip.0KX81 Araip.93MF9 Araip.ZG1B8 Araip.MGF6M Araip.RGK4C Araip.IR6Z3 Araip.3Y1JD Araip.96DV6 Araip.JC1WY Araip.PI6A4 Araip.40JWQ
Araip.3LR0U Araip.LN5T7 Araip.M7BCB Araip.UC3Z2 Araip.81IM1 Araip.M3GGB Araip.9TZ5R Araip.AH1XI Araip.EZ9B8 Araip.UDU9G Araip.HTA9A Araip.50KEQ Araip.N2RSK Araip.BUW0U Araip.MN7KE Araip.VD076 Araip.4E2GG Araip.3L11M Araip.6AW31 Araip.1V6J8 Araip.DZN00 Araip.E0XSD Araip.VG9KJ Araip.8K7GW Araip.0U053
Araip.M8Y4Z Araip.H8E01 Araip.TP226 Araip.B181H Araip.A07PP Araip.C7N28 Araip.4K306 Araip.VH5HW Araip.W3QGE Araip.6S1KQ Araip.RTJ8L Araip.J82UY Araip.IQ0PD Araip.HM85T Araip.4M75A Araip.32DCE Araip.KN5WP Araip.1SF2T Araip.CN2P9 Araip.V26H1 Araip.5G9AI Araip.0LJ0X Araip.TY0CK Araip.10EBD Araip.FD51C
Araip.S2DR4 Araip.DVM5C Araip.Q85BX Araip.8K50I Araip.K82BP Araip.R1RWQ Araip.CV2PU Araip.0B3LW Araip.9N69U Araip.X26S8 Araip.80HMH Araip.7KH4J Araip.Y5APX Araip.MMG8G Araip.24NCM Araip.EI0W5 Araip.BI5LA Araip.D4H7P Araip.CS6U0 Araip.TJ48Q Araip.66A5Z Araip.XR6XW Araip.Z633N Araip.4HR60 Araip.ZU7PK
Araip.MR96V Araip.FHK85 Araip.94P5E Araip.Q8T53 Araip.GJD8K Araip.DB55X Araip.NB3IN Araip.99KY6 Araip.A33WF Araip.S5MPL Araip.UX8AJ Araip.66VDA Araip.TW39W Araip.NF8C1 Araip.JAE3N Araip.RME2N Araip.RCN2M Araip.GQL9T Araip.3P2H0 Araip.D3GR1 Araip.FK2Y0 Araip.N3LVV Araip.JYE48 Araip.T16S7 Araip.II3JM
Araip.J11AY Araip.MP8BP Araip.SV8P0 Araip.TM8D8 Araip.J1I87 Araip.ZAG2T Araip.7RV9C Araip.BG59L Araip.Z37VY Araip.IF6JX Araip.R3SMC Araip.A8EDI Araip.BPW99 Araip.68HT0 Araip.D0ST6 Araip.0279H Araip.35BFZ Araip.B2ZH8 Araip.M45ZU Araip.XR2D0 Araip.GCJ0X Araip.BJK02 Araip.N3G6M Araip.QQY5R Araip.9NQ60
Araip.A2R7S Araip.D6MDF Araip.HQU0B Araip.15GH3 Araip.W26IF Araip.5TN38 Araip.NP5CT Araip.GAB7J Araip.1YR52 Araip.LH8GG Araip.HWV62 Araip.T7KDL Araip.MY2WL Araip.EEM6X Araip.JI3BD Araip.DU060 Araip.F1IT3 Araip.1F56R Araip.1H4V2 Araip.C6CID Araip.3W2E6 Araip.RG2CK Araip.NY6RG Araip.HIF1W Araip.V12TA
Araip.GQ95T Araip.PC6TH Araip.FU7EH Araip.M9P00 Araip.7C3ZL Araip.HLE2J Araip.N1KVL Araip.N0KBQ Araip.G9ZI8 Araip.ES5EJ Araip.10W8M Araip.NGQ0A Araip.5I8PP Araip.CW7EC Araip.4YB3T Araip.3X09P Araip.AM8RU Araip.B6DJV Araip.BD6X3 Araip.30ZGQ Araip.E472Z Araip.QRE1W Araip.B3WBB Araip.KK73W Araip.R88Z4
Araip.J07QT Araip.N0X6J Araip.YK80Z Araip.60FQH Araip.P3MSR Araip.291XB Araip.PE7RQ Araip.3Z23C Araip.A97AI Araip.RKI03 Araip.T9BHU Araip.PFF61 Araip.FC9CV Araip.XGG8C Araip.J75KM Araip.CV94V Araip.W5P3N Araip.X8SHM Araip.B7WZZ Araip.JP12S Araip.3EZ7B Araip.XVB45 Araip.AVR8T Araip.8508H Araip.WBT3S

Regulon: Araip.RB7C2 targets
